# Porphyrin metabolism - Actinokineospora sp. UTMC 2448
KEGG pathway actu00860
Organism: Actinokineospora sp. UTMC 2448 (Prokaryotes > Bacteria > Actinomycetota > Actinokineospora)
Genes are placed on KEGG's reference pathway by orthology. The organism may not use every step.
Class: Metabolism > Metabolism of cofactors and vitamins

[Heme biosynthesis, bacteria, glutamyl-tRNA => coproporphyrin III => heme (module M00926, complete in this genome)]
Step 1: L-Glutamyl-tRNA(Glu) => (S)-4-Amino-5-oxopentanoate. L-Glutamyl-tRNA(Glu) + NADPH + H+ <=> (S)-4-Amino-5-oxopentanoate + tRNA(Glu) + NADP+ (R04109, EC 1.2.1.70). Catalysed by glutamyl-tRNA reductase: hemA (Actkin_06072).
Step 2: (S)-4-Amino-5-oxopentanoate => 5-Aminolevulinate. 5-Aminolevulinate <=> (S)-4-Amino-5-oxopentanoate (R02272, EC 5.4.3.8). Catalysed by glutamate-1-semialdehyde 2,1-aminomutase: hemL (Actkin_06060).
Step 3: 5-Aminolevulinate => Porphobilinogen. 2 5-Aminolevulinate <=> Porphobilinogen + 2 H2O (R00036, EC 4.2.1.24). Catalysed by porphobilinogen synthase: hemB (Actkin_06069).
Step 4: Porphobilinogen => Hydroxymethylbilane. 4 Porphobilinogen + H2O <=> Hydroxymethylbilane + 4 Ammonia (R00084, EC 2.5.1.61). Catalysed by hydroxymethylbilane synthase: hemC (Actkin_06071).
Step 5: Hydroxymethylbilane => Uroporphyrinogen III. Hydroxymethylbilane <=> Uroporphyrinogen III + H2O (R03165, EC 4.2.1.75). Catalysed by uroporphyrinogen-III synthase: Actkin_00902; uroporphyrinogen III methyltransferase / synthase: cysG_2 (Actkin_06070).
Step 6: Uroporphyrinogen III => Coproporphyrinogen III. Uroporphyrinogen III <=> Coproporphyrinogen III + 4 CO2 (R03197, EC 4.1.1.37). Catalysed by uroporphyrinogen decarboxylase: hemE (Actkin_01728).
Step 7: Coproporphyrinogen III => Coproporphyrin III. Coproporphyrinogen III + 3 Oxygen <=> Coproporphyrin III + 3 Hydrogen peroxide (R04178, EC 1.3.3.15). Catalysed by protoporphyrinogen/coproporphyrinogen III oxidase: hemY_1 (Actkin_01729), hemY_2 (Actkin_05342).
Step 8: Coproporphyrin III => Fe-coproporphyrin III. Fe-coproporphyrin III + 2 H+ <=> Coproporphyrin III + Fe2+ (R11329, EC 4.99.1.9). Catalysed by protoporphyrin/coproporphyrin ferrochelatase: hemH (Actkin_03971).
Step 9: Fe-coproporphyrin III => Heme. Fe-coproporphyrin III + 2 Hydrogen peroxide <=> Heme + 2 CO2 + 4 H2O (R11522, EC 1.3.98.5). Catalysed by hydrogen peroxide-dependent heme synthase: Actkin_01730.

[Siroheme biosynthesis, glutamyl-tRNA => siroheme (module M00846, complete in this genome)]
Step 1: L-Glutamyl-tRNA(Glu) => (S)-4-Amino-5-oxopentanoate. Reaction R04109 (hemA), as in step 1 of module M00926.
Step 2: (S)-4-Amino-5-oxopentanoate => 5-Aminolevulinate. Reaction R02272 (hemL), as in step 2 of module M00926.
Step 3: 5-Aminolevulinate => Porphobilinogen. Reaction R00036 (hemB), as in step 3 of module M00926.
Step 4: Porphobilinogen => Hydroxymethylbilane. Reaction R00084 (hemC), as in step 4 of module M00926.
Step 5: Hydroxymethylbilane => Uroporphyrinogen III. Reaction R03165 (Actkin_00902, cysG_2), as in step 5 of module M00926.
Step 6: Uroporphyrinogen III => Precorrin 2. 2 S-Adenosyl-L-methionine + Uroporphyrinogen III <=> 2 S-Adenosyl-L-homocysteine + Precorrin 2 (R03194, EC 2.1.1.107). Catalysed by uroporphyrin-III C-methyltransferase / precorrin-2 dehydrogenase / sirohydrochlorin ferrochelatase: cysG_1 (Actkin_04824); uroporphyrinogen III methyltransferase / synthase: cysG_2.
Step 7: Precorrin 2 => Sirohydrochlorin. Precorrin 2 + NAD+ <=> Sirohydrochlorin + NADH + H+ (R03947, EC 1.3.1.76). Catalysed by uroporphyrin-III C-methyltransferase / precorrin-2 dehydrogenase / sirohydrochlorin ferrochelatase: cysG_1.
Step 8: Sirohydrochlorin => Siroheme. Siroheme + 2 H+ <=> Fe2+ + Sirohydrochlorin (R02864, EC 4.99.1.4). Catalysed by uroporphyrin-III C-methyltransferase / precorrin-2 dehydrogenase / sirohydrochlorin ferrochelatase: cysG_1.

[Cobalamin biosynthesis, aerobic, uroporphyrinogen III => precorrin 2 => cobyrinate a,c-diamide (module M00925, partly present)]
Step 1: Uroporphyrinogen III => Precorrin 2. Reaction R03194 (cysG_1, cysG_2), as in step 6 of module M00846.
Step 2: Precorrin 2 => Precorrin 3A. S-Adenosyl-L-methionine + Precorrin 2 <=> S-Adenosyl-L-homocysteine + Precorrin 3A + H+ (R03948, EC 2.1.1.130). Catalysed by precorrin-2 C20-methyltransferase / precorrin-3B C17-methyltransferase: cobJ (Actkin_03694).
Step 3: Precorrin 3A => Precorrin 3B. Precorrin 3A + Oxygen + NADH + H+ <=> Precorrin 3B + NAD+ + H2O (R05217, EC 1.14.13.83). Catalysed by precorrin-3B synthase: Actkin_03692.
Step 4: Precorrin 3B => Precorrin 4. S-Adenosyl-L-methionine + Precorrin 3B <=> S-Adenosyl-L-homocysteine + Precorrin 4 (R05180, EC 2.1.1.131). Catalysed by precorrin-2 C20-methyltransferase / precorrin-3B C17-methyltransferase: cobJ.
Step 5: Precorrin 4 => Precorrin 5. S-Adenosyl-L-methionine + Precorrin 4 <=> S-Adenosyl-L-homocysteine + Precorrin 5 (R05181, EC 2.1.1.133). Catalysed by precorrin-4/cobalt-precorrin-4 C11-methyltransferase: cobM (Actkin_02608).
Step 6: Precorrin 5 => Precorrin 6X. Precorrin 6X + Acetate + S-Adenosyl-L-homocysteine <=> Precorrin 5 + S-Adenosyl-L-methionine + H2O (R05219, EC 2.1.1.152). Catalysed by precorrin-6A synthase: Actkin_02582.
Step 7: Precorrin 6X => Precorrin 6Y. Precorrin 6Y + NADP+ <=> Precorrin 6X + NADPH + H+ (R05150, EC 1.3.1.54). Catalysed by precorrin-6A/cobalt-precorrin-6A reductase: cobK (Actkin_02609).
Step 8: Precorrin 6Y => Precorrin 8X. 2 S-Adenosyl-L-methionine + Precorrin 6Y <=> 2 S-Adenosyl-L-homocysteine + Precorrin 8X + CO2 (R05149, EC 2.1.1.132). Catalysed by precorrin-6B C5,15-methyltransferase / cobalt-precorrin-6B C5,C15-methyltransferase: cobL_1 (Actkin_02607), cobL_2 (Actkin_04830).
Step 9: Precorrin 8X <=> Hydrogenobyrinate (R05177, EC 5.4.99.61). Catalysed by precorrin-8X/cobalt-precorrin-8 methylmutase: cobH (Actkin_03693).
Step 10: Hydrogenobyrinate => Hydrogenobyrinate a,c diamide. Hydrogenobyrinate + 2 L-Glutamine + 2 ATP + 2 H2O <=> Hydrogenobyrinate a,c diamide + 2 Orthophosphate + 2 L-Glutamate + 2 ADP (R05224, EC 6.3.5.9). Catalysed by cobyrinic acid a,c-diamide synthase: cobB_2 (Actkin_02604).
Step 11: Hydrogenobyrinate a,c diamide => Cob(II)yrinate a,c diamide. Hydrogenobyrinate a,c diamide + Cobalt ion + ATP + H2O <=> Cob(II)yrinate a,c diamide + Orthophosphate + ADP + H+ (R05227, EC 6.6.1.2). Catalysed by cobaltochelatase CobN: cobN (Actkin_03691).

[Heme biosynthesis, plants and bacteria, glutamate => heme (module M00121, partly present)]
Step 1: L-Glutamate => L-Glutamyl-tRNA(Glu). tRNA(Glu) + L-Glutamate + ATP <=> L-Glutamyl-tRNA(Glu) + Diphosphate + AMP (R05578, EC 6.1.1.17). Catalysed by glutamyl-tRNA synthetase: gltX (Actkin_04964).
Step 2: L-Glutamyl-tRNA(Glu) => (S)-4-Amino-5-oxopentanoate. Reaction R04109 (hemA), as in step 1 of module M00926.
Step 3: (S)-4-Amino-5-oxopentanoate => 5-Aminolevulinate. Reaction R02272 (hemL), as in step 2 of module M00926.
Step 4: 5-Aminolevulinate => Porphobilinogen. Reaction R00036 (hemB), as in step 3 of module M00926.
Step 5: Porphobilinogen => Hydroxymethylbilane. Reaction R00084 (hemC), as in step 4 of module M00926.
Step 6: Hydroxymethylbilane => Uroporphyrinogen III. Reaction R03165 (Actkin_00902, cysG_2), as in step 5 of module M00926.
Step 7: Uroporphyrinogen III => Coproporphyrinogen III. Reaction R03197 (hemE), as in step 6 of module M00926.
Step 8: Coproporphyrinogen III => Protoporphyrinogen IX. Reaction R03220 or R06895. No gene is listed for this step.
Step 9: Protoporphyrinogen IX => Protoporphyrin. Protoporphyrinogen IX + 3 Oxygen <=> Protoporphyrin + 3 Hydrogen peroxide (R03222, EC 1.3.3.4). Catalysed by protoporphyrinogen/coproporphyrinogen III oxidase: hemY_1, hemY_2.
Step 10: Protoporphyrin => Heme. Protoporphyrin + Fe2+ <=> Heme + 2 H+ (R00310, EC 4.98.1.1). Catalysed by protoporphyrin/coproporphyrin ferrochelatase: hemH.

[Cobalamin biosynthesis, cobyrinate a,c-diamide => cobalamin (module M00122, partly present)]
Step 1: Cob(II)yrinate a,c diamide => Adenosyl cobyrinate a,c diamide. 2 ATP + 2 Cob(II)yrinate a,c diamide + [Reduced NADPH---hemoprotein reductase] <=> 2 Triphosphate + 2 Adenosyl cobyrinate a,c diamide + [Oxidized NADPH---hemoprotein reductase] (R12184, EC 2.5.1.17). Catalysed by cob(I)alamin adenosyltransferase: Actkin_05121; cob(I)alamin adenosyltransferase: btuR (Actkin_02605).
Step 2: Adenosyl cobyrinate a,c diamide => Adenosyl cobyrinate hexaamide. Adenosyl cobyrinate a,c diamide + 4 L-Glutamine + 4 ATP + 4 H2O <=> Adenosyl cobyrinate hexaamide + 4 L-Glutamate + 4 Orthophosphate + 4 ADP (R05225, EC 6.3.5.10). Catalysed by adenosylcobyric acid synthase: cobQ (Actkin_04841).
Step 3: Adenosyl cobyrinate hexaamide => Adenosyl cobinamide. ATP + Adenosyl cobyrinate hexaamide + (R)-1-Aminopropan-2-ol <=> ADP + Orthophosphate + Adenosyl cobinamide (R07302, EC 6.3.1.10). Catalysed by adenosylcobinamide-phosphate synthase: Actkin_00925.
Step 4: Adenosyl cobinamide => Adenosyl cobinamide phosphate. Adenosyl cobinamide + ATP <=> Adenosyl cobinamide phosphate + ADP (R05221, EC 2.7.1.156). Catalysed by adenosylcobinamide kinase / adenosylcobinamide-phosphate guanylyltransferase: cobU (Actkin_01550). Alternatively: Adenosyl cobinamide + GTP <=> Adenosyl cobinamide phosphate + GDP (R06558, EC 2.7.1.156). Catalysed by adenosylcobinamide kinase / adenosylcobinamide-phosphate guanylyltransferase: cobU.
Alternative to steps 3-4: Adenosyl cobyrinate hexaamide => Adenosyl cobinamide phosphate. Adenosyl cobyrinate hexaamide + D-1-Aminopropan-2-ol O-phosphate + ATP <=> Adenosyl cobinamide phosphate + ADP + Orthophosphate (R06529, EC 6.3.1.10). Catalysed by adenosylcobinamide-phosphate synthase: Actkin_00925.
Step 5: Adenosyl cobinamide phosphate => Adenosine-GDP-cobinamide. Adenosyl cobinamide phosphate + GTP <=> Adenosine-GDP-cobinamide + Diphosphate (R05222, EC 2.7.7.62). Catalysed by adenosylcobinamide kinase / adenosylcobinamide-phosphate guanylyltransferase: cobU.
Step 6: New starting compound: Dimethylbenzimidazole => N1-(5-Phospho-alpha-D-ribosyl)-5,6-dimethylbenzimidazole. Reaction R04148. No gene is listed for this step.
Step 7: N1-(5-Phospho-alpha-D-ribosyl)-5,6-dimethylbenzimidazole => alpha-Ribazole. N1-(5-Phospho-alpha-D-ribosyl)-5,6-dimethylbenzimidazole + H2O <=> alpha-Ribazole + Orthophosphate (R04594, EC 3.1.3.73). Catalysed by ribonuclease H / adenosylcobalamin/alpha-ribazole phosphatase: pspA_2 (Actkin_00935).
Step 8: Adenosine-GDP-cobinamide + alpha-Ribazole => Cobamide coenzyme. Cobamide coenzyme + GMP <=> Adenosine-GDP-cobinamide + alpha-Ribazole (R05223, EC 2.7.8.26). Catalysed by adenosylcobinamide-GDP ribazoletransferase: cobS (Actkin_01548).

[Further reactions]
Cobalt-sirohydrochlorin => Cobalt-factor III. Cobalt-sirohydrochlorin + S-Adenosyl-L-methionine <=> Cobalt-factor III + S-Adenosyl-L-homocysteine (R05808, EC 2.1.1.151). Catalysed by precorrin-2 C20-methyltransferase / precorrin-3B C17-methyltransferase: cobJ.
Cobalt-precorrin 4 => Cobalt-precorrin 5A. Cobalt-precorrin 4 + S-Adenosyl-L-methionine <=> Cobalt-precorrin 5A + S-Adenosyl-L-homocysteine (R05810, EC 2.1.1.271). Catalysed by precorrin-4/cobalt-precorrin-4 C11-methyltransferase: cobM.
Cobalt-precorrin 6 => Cobalt-dihydro-precorrin 6. Cobalt-precorrin 6 + NADH + H+ <=> Cobalt-dihydro-precorrin 6 + NAD+ (R05812, EC 1.3.1.106). Catalysed by precorrin-6A/cobalt-precorrin-6A reductase: cobK.
Cobalt-dihydro-precorrin 6 => Cobalt-precorrin 7. Cobalt-dihydro-precorrin 6 + S-Adenosyl-L-methionine <=> Cobalt-precorrin 7 + S-Adenosyl-L-homocysteine + CO2 (R07774, EC 2.1.1.196). Catalysed by precorrin-6B C5,15-methyltransferase / cobalt-precorrin-6B C5,C15-methyltransferase: cobL_1, cobL_2.
Cobalt-precorrin 7 => Cobalt-precorrin 8. Cobalt-precorrin 7 + S-Adenosyl-L-methionine <=> Cobalt-precorrin 8 + S-Adenosyl-L-homocysteine (R07775, EC 2.1.1.289). Catalysed by precorrin-6B C5,15-methyltransferase / cobalt-precorrin-6B C5,C15-methyltransferase: cobL_1, cobL_2.
Cobalt-precorrin 8 <=> Cobyrinate (R05814, EC 5.4.99.60). Catalysed by precorrin-8X/cobalt-precorrin-8 methylmutase: cobH.
Cobyrinate => Cob(II)yrinate a,c diamide. Cobyrinate + 2 L-Glutamine + 2 ATP + 2 H2O <=> Cob(II)yrinate a,c diamide + 2 L-Glutamate + 2 ADP + 2 Orthophosphate (R05815, EC 6.3.5.11). Catalysed by cobyrinic acid a,c-diamide synthase: cobB_2.
Cob(I)yrinate a,c diamide => Adenosyl cobyrinate a,c diamide. Cob(I)yrinate a,c diamide + ATP <=> Adenosyl cobyrinate a,c diamide + Triphosphate (R05220, EC 2.5.1.17). Catalysed by cob(I)alamin adenosyltransferase: Actkin_05121; cob(I)alamin adenosyltransferase: btuR.
Uroporphyrinogen I => Coproporphyrinogen I. Uroporphyrinogen I <=> Coproporphyrinogen I + 4 CO2 (R04972, EC 4.1.1.37). Catalysed by uroporphyrinogen decarboxylase: hemE.
Protoporphyrin => Magnesium protoporphyrin. ATP + Protoporphyrin + Magnesium cation + H2O <=> ADP + Orthophosphate + Magnesium protoporphyrin + 2 H+ (R03877, EC 6.6.1.1). Catalysed by magnesium chelatase subunit D: bchI_1 (Actkin_02606); magnesium chelatase subunit I: bchI_2 (Actkin_03963).
Fe2+ => Fe3+. Oxygen + 4 Fe2+ + 4 H+ <=> 4 Fe3+ + 2 H2O (R00078, EC 1.16.3.1). Catalysed by bacterioferritin B: bfrB (Actkin_00101).
Heme => Heme O. Heme + H2O + trans,trans-Farnesyl diphosphate <=> Heme O + Diphosphate (R07411, EC 2.5.1.141). Catalysed by heme o synthase: ctaB (Actkin_03878).
Heme O => Heme A. Heme O + H2O + 2 Acceptor <=> Heme A + 2 Reduced acceptor (R07412, EC 1.17.99.9). Catalysed by heme a synthase: Actkin_03868.
Cob(I)alamin => Cobamide coenzyme. ATP + Cob(I)alamin <=> Triphosphate + Cobamide coenzyme (R01492, EC 2.5.1.17). Catalysed by cob(I)alamin adenosyltransferase: Actkin_05121; cob(I)alamin adenosyltransferase: btuR.
Cobinamide => Adenosyl cobinamide. ATP + Cobinamide <=> Triphosphate + Adenosyl cobinamide (R07268, EC 2.5.1.17). Catalysed by cob(I)alamin adenosyltransferase: Actkin_05121; cob(I)alamin adenosyltransferase: btuR.

[Modules complete in this genome]
Siroheme biosynthesis, glutamyl-tRNA => siroheme (M00846)
Heme biosynthesis, bacteria, glutamyl-tRNA => coproporphyrin III => heme (M00926)
